One subsystem of EMBL GEMs Thaumasiovibrio occultus C4II189, a genome-scale metabolic model of Thaumasiovibrio occultus C4II189: 8 reactions and 2 genes.
The model file names no subsystems; reactions are grouped by the subsystem or pathway that their identifiers have in BiGG, VMH, KEGG or MetaCyc, so a group may be only a fragment of its pathway.

1. 4 hydroxyphenylacetate 3 monooxygenase FADH2, EC 1.14.14.9
   FADH2 + O2 + 4-Hydroxyphenylacetate => FAD + H2O + 3-4-Dihydroxyphenylacetate  (cytosol)
   Genes: WP_086941005.1

2. 3 4 dihydroxyphenylacetate 2 3 dioxygenase, EC 1.13.11.15
   O2 + 3-4-Dihydroxyphenylacetate => H+ + 2-Hydroxy-5-carboxymethylmuconate-Semialdehyde  (cytosol)

3. 4 carboxy 2 hydroxymuconate 6 semialdehyde dehydrogenase, EC 1.2.1.60
   H2O + NAD+ + 2-Hydroxy-5-carboxymethylmuconate-Semialdehyde => 2 H+ + NADH + 5-Carboxymethyl-2-hydroxymuconate  (cytosol)

4. 5 carboxymethyl 2 hydroxymuconate delta isomerase, EC 5.3.3.10
   5-Carboxymethyl-2-hydroxymuconate => 5-Carboxy-2-oxohept-3-enedioate  (cytosol)
   Genes: WP_086937782.1

5. 5 carboxy 2 oxohept 3 enedioate decarboxylation
   H+ + 5-Carboxy-2-oxohept-3-enedioate => CO2 + 2-Hydroxyhepta-2-4-dienedioate  (cytosol)

6. 2hh24dd hydratase
   H2O + 2-Hydroxyhepta-2-4-dienedioate => 4-Hydroxy-2-ketopimelate  (cytosol)

7. 4h2kpi Lyase, EC 4.1.2.52
   4-Hydroxy-2-ketopimelate => Pyruvate + Succinic semialdehyde  (cytosol)

8. 4 hydroxyphenylacetate 3 monooxygenase nadh, EC 1.14.14.9
   H+ + NADH + O2 + 4-Hydroxyphenylacetate => H2O + NAD+ + 3-4-Dihydroxyphenylacetate  (cytosol)
   Genes: WP_086941005.1

Subsystem: 4 hydroxyphenylacetate catabolism